Cell cycle organisation > DNA replication > initiation > MCM8-9 auxiliary complex > component MCM8
Davidia involucrata, MapMan bin assignment (PLAZA 5.0)

Identifier: 13.2.2.2.1
Parent bin: Cell cycle organisation > DNA replication > initiation > MCM8-9 auxiliary complex

Genes assigned to this bin (1):
- Dinv37251
